Cellulose degradation in Steccherinum ochraceum

Class: Glycan metabolism. Proteins placed by automatic annotation (unreviewed entries).

Other members. Genes: EIP91_006630 (A0A4R0R7X1), EIP91_008326 (A0A4R0RPX6)
